Pathway: Glyoxylate and dicarboxylate metabolism - Opisthorchis viverrini (Southeast Asian liver fluke)
KEGG pathway ovi00630
Organism: Opisthorchis viverrini (Southeast Asian liver fluke) (Eukaryotes > Animals > other Protostomes > Flatworms)
The steps and any description are KEGG's general ones. This genome's genes are matched to them by orthology.
Only part of this genome's gene assignments is listed here.
Class: Metabolism > Carbohydrate metabolism

[Propanoyl-CoA metabolism, propanoyl-CoA => succinyl-CoA (module M00741, complete in this genome)]
1. Propanoyl-CoA => (S)-Methylmalonyl-CoA. ATP + Propanoyl-CoA + HCO3- <=> ADP + Orthophosphate + (S)-Methylmalonyl-CoA (R01859, EC 6.4.1.3). Catalysed by propionyl-CoA carboxylase alpha subunit: T265_03230; propionyl-CoA carboxylase beta subunit: T265_12000.
2. (S)-Methylmalonyl-CoA => (R)-Methylmalonyl-CoA. (R)-Methylmalonyl-CoA <=> (S)-Methylmalonyl-CoA (R02765, EC 5.1.99.1). Catalysed by methylmalonyl-CoA/ethylmalonyl-CoA epimerase: T265_11842.
3. (R)-Methylmalonyl-CoA <=> Succinyl-CoA (R00833, EC 5.4.99.2). Catalysed by methylmalonyl-CoA mutase: T265_14208.

[Glyoxylate cycle (module M00012, partly present)]
1. Acetyl-CoA + Oxaloacetate <=> Citrate. Citrate + CoA <=> Acetyl-CoA + H2O + Oxaloacetate (R00351, EC 2.3.3.1). Catalysed by citrate synthase: T265_05845.
2. Citrate <=> cis-Aconitate. Citrate <=> cis-Aconitate + H2O (R01325, EC 4.2.1.3). Catalysed by aconitate hydratase: T265_14256.
3. cis-Aconitate <=> Isocitrate. Isocitrate <=> cis-Aconitate + H2O (R01900, EC 4.2.1.3). Catalysed by aconitate hydratase: T265_14256.
4. Isocitrate => Glyoxylate. Reaction R00479.
5. Acetyl-CoA + Glyoxylate => (S)-Malate. Reaction R00472 or R00473 then R10612.
6. (S)-Malate <=> Oxaloacetate. (S)-Malate + NAD+ <=> Oxaloacetate + NADH + H+ (R00342, EC 1.1.1.37). Catalysed by malate dehydrogenase: T265_04260; malate dehydrogenase: T265_05466.

[Further reactions]
  Acetyl-CoA => Acetoacetyl-CoA. 2 Acetyl-CoA <=> CoA + Acetoacetyl-CoA (R00238, EC 2.3.1.9). Catalysed by acetyl-CoA C-acetyltransferase: T265_09778, T265_14884.
  (2S)-Ethylmalonyl-CoA <=> (2R)-Ethylmalonyl-CoA (R09979, EC 5.1.99.1). Catalysed by methylmalonyl-CoA/ethylmalonyl-CoA epimerase: T265_11842.
  2-Phosphoglycolate => Glycolate. 2-Phosphoglycolate + H2O <=> Glycolate + Orthophosphate (R01334, EC 3.1.3.18). Catalysed by phosphoglycolate phosphatase: T265_07156.
  Glycine => L-Serine. 5,10-Methylenetetrahydrofolate + Glycine + H2O <=> Tetrahydrofolate + L-Serine (R00945, EC 2.1.2.1). Catalysed by glycine hydroxymethyltransferase: T265_13383, T265_13385, T265_13768.
  Glycine => Ammonia. Glycine + Tetrahydrofolate + NAD+ <=> 5,10-Methylenetetrahydrofolate + Ammonia + CO2 + NADH + H+ (R01221, EC 1.4.1.27). Catalysed by glycine cleavage system P protein (glycine dehydrogenase): T265_04348; dihydrolipoyl dehydrogenase: T265_09297; glycine cleavage system T protein (aminomethyltransferase): T265_11633.
  L-Glutamate => L-Glutamine. ATP + L-Glutamate + Ammonia <=> ADP + Orthophosphate + L-Glutamine (R00253, EC 6.3.1.2). Catalysed by glutamine synthetase: T265_09670, T265_09671.
  D-Glycerate => 2-Phospho-D-glycerate. D-Glycerate + ATP <=> 2-Phospho-D-glycerate + ADP (R08572, EC 2.7.1.165). Catalysed by glycerate 2-kinase: T265_07855.
  Acetate => Acetyl-CoA. ATP + Acetate + CoA <=> AMP + Diphosphate + Acetyl-CoA (R00235, EC 6.2.1.1). Catalysed by acetyl-CoA synthetase: T265_00281.
  N-Formylderivatives => Formate. L-Formylkynurenine + H2O <=> Formate + L-Kynurenine (R01959, EC 3.5.1.9). Catalysed by arylformamidase: T265_14813.

[Modules complete in this genome]
  Propanoyl-CoA metabolism, propanoyl-CoA => succinyl-CoA (M00741)
  Glycine cleavage system (M00621)
